Organism: Glossina palpalis gambiensis. Proteins placed by automatic annotation (unreviewed entries).

Member: cytochrome-c oxidase (EC 7.1.1.9). Genes: COI (B5SYJ0), GPPI000187 (A0A1B0AKM0), GPPI009799 (A0A1B0AV68), GPPI028662 (A0A1B0BFU4), GPPI033023 (A0A1B0BKE5), GPPI035006 (A0A1B0BMT3), GPPI046775 (A0A1B0C1T1), GPPI051483 (A0A1B0C7N7)
  4 Fe(II)-[cytochrome c] + O2 + 8 H(+)(in) = 4 Fe(III)-[cytochrome c] + 2 H2O + 4 H(+)(out) [RHEA:11436]
Other members. Genes: GPPI003121 (A0A1B0ANN8), GPPI028473 (A0A1B0BFK4), GPPI035948 (A0A1B0BNY0), GPPI045071 (A0A1B0BZG1)

Pathway: oxidative phosphorylation (energy metabolism) in Glossina palpalis gambiensis.
